A KEGG organism pathway
Organism: Mucisphaera calidilacus (Prokaryotes > Bacteria > Planctomycetota > Mucisphaera)
Derived from the reference map by orthology, which does not show that the pathway is active here.

Reactions
Digalactosylceramide => Galactosylceramide. Digalactosylceramide + H2O <=> Galactosylceramide + D-Galactose (R04019, EC 3.2.1.22). Catalysed by alpha-galactosidase: melA (Pan265_12670).
Sulfatide => Galactosylceramide. Sulfatide + H2O <=> Galactosylceramide + Sulfate (R04856, EC 3.1.6.1). Catalysed by arylsulfatase: Pan265_03490, Pan265_04460, Pan265_13720.
Glucosylceramide => N-Acylsphingosine. Glucosylceramide + H2O <=> D-Glucose + N-Acylsphingosine (R01498, EC 3.2.1.45). Catalysed by glucosylceramidase: Pan265_03840, Pan265_08650, xynC (Pan265_08700).
Lactosylceramide => Glucosylceramide. Lactosylceramide + H2O <=> Glucosylceramide + D-Galactose (R03355, EC 3.2.1.23). Catalysed by beta-galactosidase: lacZ_1 (Pan265_05830), lacZ_3 (Pan265_13710), lacZ_4 (Pan265_13830).
Gangliotriaosylceramide-II3 sulfate => Lactosylceramide sulfate. Gangliotriaosylceramide-II3 sulfate + H2O <=> Lactosylceramide sulfate + N-Acetyl-D-galactosamine (R12963, EC 3.2.1.52). Catalysed by hexosaminidase: exo_I_2 (Pan265_02910).
Globoside => alpha-D-Galactosyl-(1->4)-beta-D-galactosyl-(1->4)-beta-D-glucosyl-(1<->1)-ceramide. alpha-D-Galactosyl-(1->4)-beta-D-galactosyl-(1->4)-beta-D-glucosyl-(1<->1)-ceramide + N-Acetyl-D-galactosamine <=> Globoside + H2O (R04184, EC 3.2.1.52). Catalysed by hexosaminidase: exo_I_2.
alpha-D-Galactosyl-(1->4)-beta-D-galactosyl-(1->4)-beta-D-glucosyl-(1<->1)-ceramide => Lactosylceramide. alpha-D-Galactosyl-(1->4)-beta-D-galactosyl-(1->4)-beta-D-glucosyl-(1<->1)-ceramide + H2O <=> D-Galactose + Lactosylceramide (R03618, EC 3.2.1.22). Catalysed by alpha-galactosidase: melA.
N-Acetyl-D-galactosaminyl-(N-acetylneuraminyl)-D-galactosyl-D-glucosylceramide => GM3. N-Acetyl-D-galactosaminyl-(N-acetylneuraminyl)-D-galactosyl-D-glucosylceramide + H2O <=> GM3 + N-Acetyl-D-galactosamine (R04586, EC 3.2.1.52). Catalysed by hexosaminidase: exo_I_2.
GA2 => Lactosylceramide. GA2 + H2O <=> Lactosylceramide + N-Acetyl-D-galactosamine (R03492, EC 3.2.1.52). Catalysed by hexosaminidase: exo_I_2.
D-Glucosylsphingosine => Sphingosine. D-Glucosylsphingosine + H2O <=> D-Glucose + Sphingosine (R13178, EC 3.2.1.45). Catalysed by glucosylceramidase: Pan265_03840, Pan265_08650, xynC.

The pathway described above: Sphingolipid metabolism - Mucisphaera calidilacus
KEGG pathway mcad00600
Class: Metabolism > Lipid metabolism
